Organism: Zea mays CML322
Source: MaizeGDB_E2P2_CML322 E2P2 pathway table (computationally predicted pathway/genome database)

Reactions in order:
1. gibberellin A4 + 2-oxoglutarate + dioxygen => gibberellin A34 + succinate + CO2 (EC 1.14.11)
   no enzyme is linked to this step in the database
2. gibberellin A34 + 2-oxoglutarate + dioxygen => H+ + gibberellin A34-catabolite + succinate + CO2 + H2O (EC 1.14.11)
   no enzyme is linked to this step in the database
3. gibberellin A9 + 2-oxoglutarate + dioxygen => gibberellin A51 + succinate + CO2 (EC 1.14.11)
   no enzyme is linked to this step in the database
4. gibberellin A51 + 2-oxoglutarate + dioxygen => H+ + gibberellin A51-catabolite + succinate + CO2 + H2O (EC 1.14.11)
   no enzyme is linked to this step in the database
5. gibberellin A20 + 2-oxoglutarate + dioxygen => gibberellin A29 + succinate + CO2 (EC 1.14.11)
   no enzyme is linked to this step in the database
6. gibberellin A29 + 2-oxoglutarate + dioxygen => H+ + gibberellin A29-catabolite + succinate + CO2 + H2O (EC 1.14.11)
   no enzyme is linked to this step in the database
7. gibberellin A1 + 2-oxoglutarate + dioxygen => gibberellin A8 + succinate + CO2 (EC 1.14.11.13)
   enzyme: gibberellin 2beta-dioxygenase, encoded by Zm00025ab079100, Zm00025ab123490, Zm00025ab135260, Zm00025ab135270, Zm00025ab158330, Zm00025ab257020, Zm00025ab281000, Zm00025ab293480, Zm00025ab294820, Zm00025ab303990, Zm00025ab306750, Zm00025ab351050, Zm00025ab384590, Zm00025ab428850
8. gibberellin A8 + 2-oxoglutarate + dioxygen => H+ + gibberellin A8-catabolite + succinate + CO2 + H2O (EC 1.14.11)
   no enzyme is linked to this step in the database
9. 2 H+ + gibberellin A44 (closed lactone form) + 2-oxoglutarate + dioxygen => gibberellin A98 + succinate + CO2 (EC 1.14.11)
   no enzyme is linked to this step in the database
10. gibberellin A53 + 2-oxoglutarate + dioxygen => gibberellin A97 + succinate + CO2 (EC 1.14.11)
   no enzyme is linked to this step in the database
11. gibberellin A12 + 2-oxoglutarate + dioxygen => gibberellin A110 + succinate + CO2 (EC 1.14.11)
   no enzyme is linked to this step in the database

Genes (14): Zm00025ab079100, Zm00025ab123490, Zm00025ab135260, Zm00025ab135270, Zm00025ab158330, Zm00025ab257020, Zm00025ab281000, Zm00025ab293480, Zm00025ab294820, Zm00025ab303990, Zm00025ab306750, Zm00025ab351050, Zm00025ab384590, Zm00025ab428850

The pathway described above is: gibberellin inactivation I (2β-hydroxylation)

Identifier: PWY-102
Synonyms: gibberellin 2β-hydroxylation
Pathway class: Gibberellin Degradation; Gibberellin Inactivation; Metabolic Clusters
Evidence in the reference record: experimental
References: PMID 10200325

Summary (from the reference record of this pathway):
General information: At the time of this review, over 130 fully characterized gibberellins (starting with GA1 [PMID 5638147]) have been identified in more than a hundred vascular plant species, seven bacteria and seven fungi [PMID 11986764]. Of these gibberellins only a few have biological activity. Many of the GAs identified early in the history of the discovery of these hormones are the ones which possess the highest biological activity. These include GA1, GA3, GA4, GA5, GA6 and GA7. GA1 is the most active GA for stem elongation in Zea mays and Pisum sativum, while GA4 is the most active GA in Cucurbitaceae and in Arabidopsis thaliana. GA3 (gibberellic acid), on the other hand, has been identified in more than 40 plants and is the major GA in the fungus Gibberella fujikuroi. GA3 is used commercially to promote seed germination, stem elongation and fruit growth. In Lolium, GA5 and GA6 have been shown to enhance flowering, whilst GA1 and GA4 enhanced stem elongation [PMID 12475622]. Gibberellins are diterpenes which, in higher plants, are synthesized in the plastids from glyceraldehyde-3-phosphate and pyruvate via the isopentenyl diphosphate (IPP). They all have either 19 or 20 carbon units grouped into either four or five ring systems (see C20 skeleton and C19 skeleton, respectively). The fifth ring is a lactone ring. GAs containing a tetracyclic ent-gibberellane structure (C20 skeleton) are called C20-GAs, whereas GAs containing a pentacyclic 20-nor-ent-gibberellane structure (C19 skeleton) are called C19-GAs. C20-GAs do not usually have biological activity but can be metabolized to active C19-GAs (note that not all C19-GAs are bioactive). Gibberellins are believed to be synthesized in young tissues of the shoot and also the developing seed. It is uncertain whether young root tissues also produce gibberellins. There is also some evidence that leaves may be the source of some biosynthesis. Active gibberellins show many physiological effects, each depending on the type of gibberellin present as well as the species of plant. Some of the physiological processes stimulated by gibberellins are: i) stimulation of stem elongation by stimulating cell division and elongation, ii) stimulation of bolting/flowering in response to long days, iii) interruption of seed dormancy in plants requiring stratification or light to induce germination, iv) stimulation of enzyme production (α-amylases) in germinating cereal grains for mobilization of seed reserves, v) induction of maleness in dioecious flowers (sex expression), vi) parthenocarpic (seedless) fruit development, and vii) delay of senescence in leaves and citrus fruits. Certain commercial chemicals which are used to stunt growth do so in part because they block the synthesis of gibberellins. Some of these chemicals are phosphon D, amo-1618, cycocel, ancymidol and paclobutrazol (more inhibitors of GA biosynthesis can be found in ). During active growth, the plant will maintain gibberellin homeostasis by metabolizing most gibberellins by rapid hydroxylation to inactive conjugates. Active gibberellin A3 is degraded much slower which helps to explain the symptoms observed in the disease bakanae caused by the rice pathogen Gibberella fujikuroi. This pathogen produces large amounts of GA3 which it secretes. Inactive conjugates might be stored or translocated via the phloem and xylem before their release (activation) at the proper time and in the proper tissue. This pathway and its enzymes: The irreversible deactivation of GAs is achieved by 2β-hydroxylation of the active form. This reaction is performed by dioxygenases known as gibberellin 2-oxidases (GA 2-oxidases) which are essential for effective regulation of GA concentration in planta. In some tissues such as the cotyledons and the testae of some developing seeds, 2β-hydroxylation is pushed further to form a ketone, hence giving rise to compounds known as 'GA-catabolites'. These catabolites appear as dicarboxylic acids with an open lactone ring. It has however been postulated that this open form might be artefactual and the result of the analytical procedure. Study of recombinant GA 2-oxidases expressed in E.coli showed that ketone formation is relatively inefficient and only occurs when the enzymes is present at high concentrations. Deactivation of gibberellins by 2β-hydroxylation is not observed in Gibberella fujikuroi.
